Organism: Macaca mulatta

Ligands in cell-cell communication lists:
1. ECM1: listed by ConnectomeDB2025; inferred from the human pair; PMID 29059156
2. FLRT2: listed by ConnectomeDB2025; inferred from the human pair; PMID 38587072
3. IGF1: listed by ConnectomeDB2025; inferred from the human pair; PMID 22351760
4. IGF2: listed by ConnectomeDB2025; inferred from the human pair; PMID 28873464
5. LAMA1: listed by ConnectomeDB2025; inferred from the human pair; PMID 7699012, 7721947
6. LAMA2: listed by ConnectomeDB2025; inferred from the human pair; PMID 7721947
7. LAMA3: listed by ConnectomeDB2025; inferred from the human pair; PMID 16413178, 16571677
8. LAMA5: listed by ConnectomeDB2025; inferred from the human pair; PMID 16413178
9. LAMB1: listed by ConnectomeDB2025; inferred from the human pair; PMID 16413178, 7699012, 7721947
10. LAMB2: listed by ConnectomeDB2025; inferred from the human pair; PMID 16413178, 7721947
11. LAMB3: listed by ConnectomeDB2025; inferred from the human pair; PMID 16413178
12. LAMC1: listed by ConnectomeDB2025; inferred from the human pair; PMID 7699012
13. LAMC2: listed by ConnectomeDB2025; inferred from the human pair; PMID 16413178
14. LGALS3: listed by ConnectomeDB2025; inferred from the human pair; PMID 29549127
15. NRG1: listed by ConnectomeDB2025; inferred from the human pair; PMID 20682778

Receptor: ITGB4